# Fatty acid degradation - Desulfovibrio mangrovi
KEGG pathway psyf00071
Organism: Desulfovibrio mangrovi (Prokaryotes > Bacteria > Thermodesulfobacteriota > Desulfovibrio)
Derived from the reference map by orthology, which does not show that the pathway is active here.
Only part of this genome's gene assignments is listed here.
Class: Metabolism > Lipid metabolism

Reactions:
  Hexadecanoic acid <=> Palmitoyl-CoA. ATP + Hexadecanoic acid + CoA <=> AMP + Palmitoyl-CoA + Diphosphate (R01280, EC 6.2.1.3). Catalysed by long-chain-fatty-acid---CoA ligase: N1030_04220, N1030_10530, N1030_11160.
  Primary alcohol <=> Aldehyde. Primary alcohol + NAD+ <=> Aldehyde + NADH + H+ (R00623, EC 1.1.1.1). Catalysed by alcohol dehydrogenase: N1030_03930.

Modules complete in this genome:
  beta-Oxidation, acyl-CoA synthesis (M00086)
